Organism: Citrus clementina
Source: MapMan bin assignment (PLAZA 5.0)

Genes assigned to this bin (2):
- LOC18033639 (shewanella-like protein phosphatase 1)
- LOC18049688 (shewanella-like protein phosphatase 2)

MapMan bin: Protein modification > phosphorylation > protein serine/threonine phosphatase superfamily > PPP Fe-Zn-dependent phosphatase families > Shewanella-like phosphatase (SLP)
Identifier: 18.4.25.1.8
Parent bin: Protein modification > phosphorylation > protein serine/threonine phosphatase superfamily > PPP Fe-Zn-dependent phosphatase families
